sjapgem S.japonica carotenoid curated: 5-aminoimidazole ribonucleotide biosynthesis I
Organism: Saccharina japonica
5 reactions and 6 genes.

- 5-phospho-β-D-ribosylamine + ATP + glycine → H+ + ADP + phosphate + N1-(5-phospho-β-D-ribosyl)glycinamide in the cytosol. phosphoribosylamine-glycine ligase, encoded by SJ06408.
- N1-(5-phospho-β-D-ribosyl)glycinamide + an N10-formyl-tetrahydrofolate ⇌ a tetrahydrofolate + N2-formyl-N1-(5-phospho-β-D-ribosyl)glycinamide + H+ in the cytosol. phosphoribosylglycinamide formyltransferase, encoded by SJ06408.
- ATP + N2-formyl-N1-(5-phospho-β-D-ribosyl)glycinamide + L-glutamine + H2O → ADP + phosphate + 2-(formamido)-N1-(5-phospho-β-D-ribosyl)acetamidine + H+ + L-glutamate in the cytosol. phosphoribosylformylglycinamide synthetase, encoded by (SJ09236) or (SJ09235).
- ATP + 2-(formamido)-N1-(5-phospho-β-D-ribosyl)acetamidine → H+ + ADP + phosphate + 5-amino-1-(5-phospho-β-D-ribosyl)imidazole in the cytosol. phosphoribosylformylglycinamide cyclo-ligase, encoded by SJ06408.
- 5-phospho-β-D-ribosylamine + diphosphate + L-glutamate ⇌ 5-phospho-α-D-ribose 1-diphosphate + L-glutamine + H2O in the cytosol. amidophosphoribosyltransferase, encoded by (SJ20754) or (SJ04979) or (SJ15928).